A KEGG organism pathway
Organism: Riemerella anatipestifer ATCC 11845 = DSM 15868 (Prokaryotes > Bacteria > Bacteroidota > Riemerella)
Genes are placed on KEGG's reference pathway by orthology. The organism may not use every step.

## Genes
- Riean_0062: Peptidylprolyl isomerase [K03767; EC 5.2.1.8]

This pathway is Viral life cycle - HIV-1 - Riemerella anatipestifer ATCC 11845 = DSM 15868.
KEGG pathway ran03250
Class: Genetic Information Processing > Information processing in viruses
